Organism: Durio zibethinus
Source: MapMan bin assignment (PLAZA 5.0)

SOS (Salt Overly Sensitive) signalling pathway (11):
Duzib138G0816, Duzib133G1255, Duzib084G1384, Duzib187G0929, Duzib170G0065, Duzib150G1160, Duzib168G2354, Duzib041G0462, Duzib068G1009, Duzib268G0109, Duzib150G1009

Gibberellin-abscisic acid signalling pathways crosstalk (10):
Duzib187G0371 Duzib150G0474 Duzib133G0812 Duzib211G0333 Duzib211G0543 Duzib251G0574 Duzib168G0518 Duzib133G0212 Duzib248G0040 Duzib268G1299

MapMan bin: External stimuli response > salinity
Identifier: 26.6
Parent bin: External stimuli response
Child terms with annotated genes: External stimuli response > salinity > SOS (Salt Overly Sensitive) signalling pathway (11); External stimuli response > salinity > gibberellin-abscisic acid signalling pathways crosstalk (10)
